Organism: Rhodopirellula baltica SH 1. Proteins placed by automatic annotation (unreviewed entries).

Sub-pathway: acetyl-CoA from acetate
Step 1 of 2: acetate kinase (EC 2.7.2.1). Genes: ackA (RB9655, Q7UL89), ackA (RB2582, Q7UVK1)
  acetate + ATP = acetyl phosphate + ADP [RHEA:11352]
Step 2 of 2: phosphate acetyltransferase (EC 2.3.1.8). Genes: pta (RB9654, Q7UL90)
  acetyl-CoA + phosphate = acetyl phosphate + CoA [RHEA:19521]

Pathway: acetyl-CoA biosynthesis (metabolic intermediate biosynthesis) in Rhodopirellula baltica SH 1.
